Benzoate degradation - Methylogaea oryzae
KEGG pathway moz00362
Organism: Methylogaea oryzae (Prokaryotes > Bacteria > other Gammaproteobacteria > Methylogaea)
Projected from a reference pathway through KEGG orthologs, so not all of it need apply to this organism.
Only part of this genome's gene assignments is listed here.
Class: Metabolism > Xenobiotics biodegradation and metabolism

## Reactions
* 2-Carboxy-2,5-dihydro-5-oxofuran-2-acetate <=> 2-Oxo-2,3-dihydrofuran-5-acetate. 2-Carboxy-2,5-dihydro-5-oxofuran-2-acetate <=> 2-Oxo-2,3-dihydrofuran-5-acetate + CO2 (R03470, EC 4.1.1.44). Catalysed by 4-carboxymuconolactone decarboxylase: MoryE10_13860.
* Glutaconyl-1-CoA => Crotonoyl-CoA. Glutaconyl-1-CoA <=> Crotonoyl-CoA + CO2 (R03028, EC 1.3.8.6, 7.2.4.5). Catalysed by carboxybiotin decarboxylase: MoryE10_17850.
